Nitrate reduction (assimilation) in Nocardiopsis gilva YIM 90087

Class: Nitrogen metabolism. Proteins placed by automatic annotation (unreviewed entries).

Member: assimilatory sulfite reductase (ferredoxin) (EC 1.8.7.1). Genes: CDO52_15140 (A0A223S725)
  hydrogen sulfide + 6 oxidized [2Fe-2S]-[ferredoxin] + 3 H2O = sulfite + 6 reduced [2Fe-2S]-[ferredoxin] + 7 H(+) [RHEA:23132]
